Path2Models BMID000000140759: Vitamin B6 metabolism
Organism: Drosophila virilis
12 reactions and 5 genes.
The model assigns no subsystems; reactions are grouped by the KEGG pathway of their KEGG reaction, so a group may be only a fragment of its pathway. Arrows are two-way because the pipeline did not curate directions.

- H2O + pyridoxamine 5'-phosphate(1-) + dioxygen <=> NH4(+) + pyridoxal 5'-phosphate + hydrogen peroxide in the intracellular. Pyridoxamine-5'-phosphate:oxygen oxidoreductase (deaminating) (EC 1.4.3.5), encoded by sgll or LOC6632740.
- H2O + dioxygen + pyridoxaminium(1+) <=> NH4(+) + hydrogen peroxide + pyridoxal in the intracellular. Pyridoxamine:oxygen oxidoreductase (deaminating) (EC 1.4.3.5), encoded by sgll or LOC6632740.
- pyridoxal + phosphate <=> pyridoxal 5'-phosphate + H2O in the intracellular. pyridoxal-5'-phosphate phosphohydrolase (EC 3.1.3.74), encoded by LOC6634543 or Pdxk.
- H(+) + pyridoxal 5'-phosphate + ADP <=> ATP + pyridoxal in the intracellular. ATP:pyridoxal 5'-phosphotransferase (EC 2.7.1.35), encoded by Pdxk or LOC6634543.
- dioxygen + pyridoxine <=> hydrogen peroxide + pyridoxal in the intracellular. Pyridoxine:oxygen oxidoreductase (deaminating) (EC 1.1.3.12, 1.4.3.5), encoded by sgll or LOC6632740.
- H(+) + pyridoxal + NADPH <=> pyridoxine + NADP(+) in the intracellular. Pyridoxine:NADP+ 4-oxidoreductase (EC 1.1.1.65), encoded by sgll or LOC6632740.
- H2O + pyridoxine 5'-phosphate(2-) <=> pyridoxine + phosphate in the intracellular. pyridoxine-5'-phosphate phosphohydrolase (EC 3.1.3.74), encoded by LOC6634543 or Pdxk.
- H(+) + pyridoxine 5'-phosphate(2-) + ADP <=> ATP + pyridoxine in the intracellular. ATP:pyridoxine 5'-phosphotransferase (EC 2.7.1.-, 2.7.1.35), encoded by Pdxk or LOC6634543.
- dioxygen + pyridoxine 5'-phosphate(2-) <=> pyridoxal 5'-phosphate + hydrogen peroxide in the intracellular. Pyridoxine 5-phosphate:oxygen oxidoreductase (EC 1.4.3.5), encoded by sgll or LOC6632740.
- H2O + pyridoxamine 5'-phosphate(1-) <=> pyridoxaminium(1+) + phosphate in the intracellular. pyridoxamine-5'-phosphate phosphohydrolase (EC 3.1.3.74), encoded by LOC6634543 or Pdxk.
- H(+) + pyridoxamine 5'-phosphate(1-) + ADP <=> ATP + pyridoxaminium(1+) in the intracellular. ATP:pyridoxal 5'-phosphotransferase (EC 2.7.1.35), encoded by Pdxk or LOC6634543.
- 2-oxoglutarate + 4-(phosphonooxy)-L-threonine <=> (R)-3-hydroxy-2-oxo-4-(phosphonatoooxy)butanoate + L-glutamate in the intracellular. O-Phospho-4-hydroxy-L-threonine:2-oxoglutarate aminotransferase (EC 2.6.1.52), encoded by LOC6634962.

Genes: sgll, LOC6632740, LOC6634543, Pdxk, LOC6634962